Pentose phosphate pathway in Marinobacter salsuginis

Class: Carbohydrate degradation. Proteins placed by automatic annotation (unreviewed entries).

Sub-pathway: D-ribose 5-phosphate from D-ribulose 5-phosphate (non-oxidative stage)
Step 1 of 1: ribose-5-phosphate isomerase (EC 5.3.1.6). Genes: rpiA (MS5N3_13740, A0A5M3PLZ9)
  aldehydo-D-ribose 5-phosphate = D-ribulose 5-phosphate [RHEA:14657]

Sub-pathway: D-glyceraldehyde 3-phosphate and beta-D-fructose 6-phosphate from D-ribose 5-phosphate and D-xylulose 5-phosphate (non-oxidative stage)
Step 2 of 3: transaldolase (EC 2.2.1.2). Genes: tal (MS5N3_04620, A0A5M3PJD4)
  D-sedoheptulose 7-phosphate + D-glyceraldehyde 3-phosphate = D-erythrose 4-phosphate + beta-D-fructose 6-phosphate [RHEA:17053]

Sub-pathway: D-ribulose 5-phosphate from D-glucose 6-phosphate (oxidative stage)
Step 1 of 3: glucose-6-phosphate dehydrogenase (NADP(+)) (EC 1.1.1.49); glucose-6-phosphate dehydrogenase [NAD(P)(+)] (EC 1.1.1.363). Genes: zwf (MS5N3_03960, A0A5M3PJB4)
  D-glucose 6-phosphate + NADP(+) = 6-phospho-D-glucono-1,5-lactone + NADPH + H(+) [RHEA:15841]
Step 2 of 3: 6-phosphogluconolactonase (EC 3.1.1.31). Genes: pgl (MS5N3_03950, A0A5M3PJ59)
  6-phospho-D-glucono-1,5-lactone + H2O = 6-phospho-D-gluconate + H(+) [RHEA:12556]
